Propanoate metabolism - Borreliella carolinensis
KEGG pathway bcaz00640
Organism: Borreliella carolinensis (Prokaryotes > Bacteria > Spirochaetota > Borreliella)
Projected from a reference pathway through KEGG orthologs, so not all of it need apply to this organism.
Class: Metabolism > Carbohydrate metabolism

## Reactions
- Propanoyl phosphate <=> Propanoyl-CoA. Propanoyl-CoA + Orthophosphate <=> Propanoyl phosphate + CoA (R00921, EC 2.3.1.8). Catalysed by phosphate acetyltransferase: pta (QIA18_03235).
- Propanoate <=> Propanoyl phosphate. ATP + Propanoate <=> ADP + Propanoyl phosphate (R01353, EC 2.7.2.1). Catalysed by acetate kinase: QIA18_03425.
- 2-Hydroxybutanoic acid <=> 2-Oxobutanoate. 2-Hydroxybutanoic acid + NAD+ <=> 2-Oxobutanoate + NADH + H+ (R01000, EC 1.1.1.27). Catalysed by L-lactate dehydrogenase: QIA18_00740.
- Glycerone phosphate => Methylglyoxal. Glycerone phosphate <=> Methylglyoxal + Orthophosphate (R01016, EC 4.2.3.3). Catalysed by methylglyoxal synthase: mgsA (QIA18_02090).
